Organism: Durio zibethinus
Source: MapMan bin assignment (PLAZA 5.0)

Genes assigned to this bin (1):
- Duzib168G1184

MapMan bin: Cell cycle organisation > DNA replication > elongation > DNA polymerase epsilon complex > non-catalytic component Dpb4
Identifier: 13.2.3.3.3
Parent bin: Cell cycle organisation > DNA replication > elongation > DNA polymerase epsilon complex
